Myo-inositol degradation into D-glucuronate in Pseudocercospora fuligena

Class: Polyol metabolism. Proteins placed by automatic annotation (unreviewed entries).

Sub-pathway: D-glucuronate from myo-inositol
Step 1 of 1: inositol oxygenase (EC 1.13.99.1). Genes: HII31_13646 (A0A8H6VAH0)
  myo-inositol + O2 = D-glucuronate + H2O + H(+) [RHEA:23696]
